Lipoic acid metabolism - Frateuria aurantia
KEGG pathway fau00785
Organism: Frateuria aurantia (Prokaryotes > Bacteria > other Gammaproteobacteria > Frateuria)
The steps and any description are KEGG's general ones. This genome's genes are matched to them by orthology.
Class: Metabolism > Metabolism of cofactors and vitamins

## Pyruvate oxidation, pyruvate => acetyl-CoA (module M00307, complete in this genome)
1) Pyruvate + Thiamin diphosphate => 2-(alpha-Hydroxyethyl)thiamine diphosphate. Pyruvate + Thiamin diphosphate <=> 2-(alpha-Hydroxyethyl)thiamine diphosphate + CO2 (R00014, EC 1.2.4.1). Catalysed by pyruvate dehydrogenase E1 component: Fraau_2698.
2) 2-(alpha-Hydroxyethyl)thiamine diphosphate + Enzyme N6-(lipoyl)lysine <=> [Dihydrolipoyllysine-residue acetyltransferase] S-acetyldihydrolipoyllysine + Thiamin diphosphate (R03270, EC 1.2.4.1). Catalysed by pyruvate dehydrogenase E1 component: Fraau_2698.
3) [Dihydrolipoyllysine-residue acetyltransferase] S-acetyldihydrolipoyllysine => Acetyl-CoA + Enzyme N6-(dihydrolipoyl)lysine. Acetyl-CoA + Enzyme N6-(dihydrolipoyl)lysine <=> CoA + [Dihydrolipoyllysine-residue acetyltransferase] S-acetyldihydrolipoyllysine (R02569, EC 2.3.1.12). Catalysed by pyruvate dehydrogenase E2 component (dihydrolipoyllysine-residue acetyltransferase): Fraau_2587, Fraau_2685.
* Alternative to steps 1-3: Pyruvate => Acetyl-CoA. Pyruvate + CoA + NAD+ <=> Acetyl-CoA + CO2 + NADH + H+ (R00209, EC 1.2.1.104). Catalysed by pyruvate dehydrogenase E1 component: Fraau_2698; dihydrolipoyl dehydrogenase: Fraau_1674, Fraau_2586, Fraau_2684; pyruvate dehydrogenase E2 component (dihydrolipoyllysine-residue acetyltransferase): Fraau_2587, Fraau_2685.
4) Enzyme N6-(dihydrolipoyl)lysine <=> Enzyme N6-(lipoyl)lysine. Enzyme N6-(dihydrolipoyl)lysine + NAD+ <=> Enzyme N6-(lipoyl)lysine + NADH + H+ (R07618, EC 1.8.1.4). Catalysed by dihydrolipoyl dehydrogenase: Fraau_1674, Fraau_2586, Fraau_2684.

## Glycine cleavage system (module M00621, complete in this genome)
1) Glycine + Lipoylprotein <=> [Protein]-S8-aminomethyldihydrolipoyllysine + CO2 (R03425, EC 1.4.4.2). Catalysed by glycine cleavage system P protein (glycine dehydrogenase) subunit 1: Fraau_2804; glycine cleavage system P protein (glycine dehydrogenase) subunit 2: Fraau_1531.
2) [Protein]-S8-aminomethyldihydrolipoyllysine + Tetrahydrofolate <=> Dihydrolipoylprotein + 5,10-Methylenetetrahydrofolate + Ammonia (R04125, EC 2.1.2.10). Catalysed by glycine cleavage system T protein (aminomethyltransferase): Fraau_2806.
3) Dihydrolipoylprotein <=> Lipoylprotein. Dihydrolipoylprotein + NAD+ <=> Lipoylprotein + NADH + H+ (R03815, EC 1.8.1.4). Catalysed by dihydrolipoyl dehydrogenase: Fraau_1674, Fraau_2586, Fraau_2684.
4) From the substrate of step 2: Glycine + Tetrahydrofolate => Ammonia + 5,10-Methylenetetrahydrofolate. Glycine + Tetrahydrofolate + NAD+ <=> 5,10-Methylenetetrahydrofolate + Ammonia + CO2 + NADH + H+ (R01221, EC 1.4.1.27). Catalysed by glycine cleavage system P protein (glycine dehydrogenase) subunit 1: Fraau_2804; glycine cleavage system P protein (glycine dehydrogenase) subunit 2: Fraau_1531; dihydrolipoyl dehydrogenase: Fraau_1674, Fraau_2586, Fraau_2684; glycine cleavage system T protein (aminomethyltransferase): Fraau_2806; glycine cleavage system H protein: Fraau_2805.

## Lipoic acid biosynthesis, plants and bacteria, octanoyl-ACP => dihydrolipoyl-E2/H (module M00881, complete in this genome)
1) Octanoyl-[acp] => [Lipoyl-carrier protein E2]-N6-octanoyl-L-lysine. Reaction R12427. No gene is listed for this step.
2) [Lipoyl-carrier protein E2]-N6-octanoyl-L-lysine => Enzyme N6-(dihydrolipoyl)lysine. [Lipoyl-carrier protein E2]-N6-octanoyl-L-lysine + [Fe-S] cluster scaffold protein carrying a [4Fe-4S]2+ cluster + 2 S-Adenosyl-L-methionine + 2 Reduced [2Fe-2S] ferredoxin + 8 H+ <=> Enzyme N6-(dihydrolipoyl)lysine + [Fe-S] cluster scaffold protein + 2 Hydrogen sulfide + 4 Fe2+ + 2 L-Methionine + 2 5'-Deoxyadenosine + 2 Oxidized [2Fe-2S] ferredoxin (R12423, EC 2.8.1.8). Catalysed by lipoyl synthase: Fraau_0584.
3) From the substrate of step 1: Octanoyl-[acp] => [Glycine cleavage system H]-N6-octanoyl-L-lysine. Reaction R12428. No gene is listed for this step.
4) [Glycine cleavage system H]-N6-octanoyl-L-lysine => Dihydrolipoylprotein. [Glycine cleavage system H]-N6-octanoyl-L-lysine + [Fe-S] cluster scaffold protein carrying a [4Fe-4S]2+ cluster + 2 S-Adenosyl-L-methionine + 2 Reduced [2Fe-2S] ferredoxin + 8 H+ <=> Dihydrolipoylprotein + [Fe-S] cluster scaffold protein + 2 Hydrogen sulfide + 4 Fe2+ + 2 L-Methionine + 2 5'-Deoxyadenosine + 2 Oxidized [2Fe-2S] ferredoxin (R12424, EC 2.8.1.8). Catalysed by lipoyl synthase: Fraau_0584.

## Further reactions
* Links Enzyme N6-(dihydrolipoyl)lysine + 2-Methylpropanoyl-CoA and [Dihydrolipoyllysine-residue (2-methylpropanoyl)transferase] S-(2-methylpropanoyl)dihydrolipoyllysine. 2-Methylpropanoyl-CoA + Enzyme N6-(dihydrolipoyl)lysine <=> CoA + [Dihydrolipoyllysine-residue (2-methylpropanoyl)transferase] S-(2-methylpropanoyl)dihydrolipoyllysine (R02662, EC 2.3.1.168). Catalysed by 2-oxoisovalerate dehydrogenase E2 component (dihydrolipoyl transacylase): Fraau_1140.
* Links Enzyme N6-(dihydrolipoyl)lysine + (S)-2-Methylbutanoyl-CoA and [Dihydrolipoyllysine-residue (2-methylpropanoyl)transferase] S-(2-methylbutanoyl)dihydrolipoyllysine. (S)-2-Methylbutanoyl-CoA + Enzyme N6-(dihydrolipoyl)lysine <=> CoA + [Dihydrolipoyllysine-residue (2-methylpropanoyl)transferase] S-(2-methylbutanoyl)dihydrolipoyllysine (R03174, EC 2.3.1.168). Catalysed by 2-oxoisovalerate dehydrogenase E2 component (dihydrolipoyl transacylase): Fraau_1140.
* Links Enzyme N6-(dihydrolipoyl)lysine + 3-Methylbutanoyl-CoA and [Dihydrolipoyllysine-residue (2-methylpropanoyl)transferase] S-(3-methylbutanoyl)dihydrolipoyllysine. 3-Methylbutanoyl-CoA + Enzyme N6-(dihydrolipoyl)lysine <=> CoA + [Dihydrolipoyllysine-residue (2-methylpropanoyl)transferase] S-(3-methylbutanoyl)dihydrolipoyllysine (R04097, EC 2.3.1.168). Catalysed by 2-oxoisovalerate dehydrogenase E2 component (dihydrolipoyl transacylase): Fraau_1140.
* 2-Oxoglutarate + Thiamin diphosphate => 3-Carboxy-1-hydroxypropyl-ThPP. 2-Oxoglutarate + Thiamin diphosphate <=> 3-Carboxy-1-hydroxypropyl-ThPP + CO2 (R00621, EC 1.2.4.2). Catalysed by 2-oxoglutarate dehydrogenase E1 component: Fraau_1676.
* 3-Carboxy-1-hydroxypropyl-ThPP + Enzyme N6-(lipoyl)lysine <=> [Dihydrolipoyllysine-residue succinyltransferase] S-succinyldihydrolipoyllysine + Thiamin diphosphate (R03316, EC 1.2.4.2). Catalysed by 2-oxoglutarate dehydrogenase E1 component: Fraau_1676.
* Links Thiamin diphosphate + 3-Methyl-2-oxobutanoic acid and 2-Methyl-1-hydroxypropyl-ThPP. 3-Methyl-2-oxobutanoic acid + Thiamin diphosphate <=> 2-Methyl-1-hydroxypropyl-ThPP + CO2 (R07599, EC 1.2.4.4). Catalysed by 2-oxoisovalerate dehydrogenase E1 component subunit alpha: Fraau_1142; 2-oxoisovalerate dehydrogenase E1 component subunit beta: Fraau_1141.
* Links 2-Methyl-1-hydroxypropyl-ThPP + Enzyme N6-(lipoyl)lysine and Thiamin diphosphate + [Dihydrolipoyllysine-residue (2-methylpropanoyl)transferase] S-(2-methylpropanoyl)dihydrolipoyllysine. 2-Methyl-1-hydroxypropyl-ThPP + Enzyme N6-(lipoyl)lysine <=> [Dihydrolipoyllysine-residue (2-methylpropanoyl)transferase] S-(2-methylpropanoyl)dihydrolipoyllysine + Thiamin diphosphate (R07600, EC 1.2.4.4). Catalysed by 2-oxoisovalerate dehydrogenase E1 component subunit alpha: Fraau_1142; 2-oxoisovalerate dehydrogenase E1 component subunit beta: Fraau_1141.
* Links Thiamin diphosphate + 4-Methyl-2-oxopentanoate and 3-Methyl-1-hydroxybutyl-ThPP. 4-Methyl-2-oxopentanoate + Thiamin diphosphate <=> 3-Methyl-1-hydroxybutyl-ThPP + CO2 (R07601, EC 1.2.4.4). Catalysed by 2-oxoisovalerate dehydrogenase E1 component subunit alpha: Fraau_1142; 2-oxoisovalerate dehydrogenase E1 component subunit beta: Fraau_1141.
* Links 3-Methyl-1-hydroxybutyl-ThPP + Enzyme N6-(lipoyl)lysine and Thiamin diphosphate + [Dihydrolipoyllysine-residue (2-methylpropanoyl)transferase] S-(3-methylbutanoyl)dihydrolipoyllysine. 3-Methyl-1-hydroxybutyl-ThPP + Enzyme N6-(lipoyl)lysine <=> [Dihydrolipoyllysine-residue (2-methylpropanoyl)transferase] S-(3-methylbutanoyl)dihydrolipoyllysine + Thiamin diphosphate (R07602, EC 1.2.4.4). Catalysed by 2-oxoisovalerate dehydrogenase E1 component subunit alpha: Fraau_1142; 2-oxoisovalerate dehydrogenase E1 component subunit beta: Fraau_1141.
* Links Thiamin diphosphate + (S)-3-Methyl-2-oxopentanoic acid and 2-Methyl-1-hydroxybutyl-ThPP. (S)-3-Methyl-2-oxopentanoic acid + Thiamin diphosphate <=> 2-Methyl-1-hydroxybutyl-ThPP + CO2 (R07603, EC 1.2.4.4). Catalysed by 2-oxoisovalerate dehydrogenase E1 component subunit alpha: Fraau_1142; 2-oxoisovalerate dehydrogenase E1 component subunit beta: Fraau_1141.
* Links 2-Methyl-1-hydroxybutyl-ThPP + Enzyme N6-(lipoyl)lysine and Thiamin diphosphate + [Dihydrolipoyllysine-residue (2-methylpropanoyl)transferase] S-(2-methylbutanoyl)dihydrolipoyllysine. 2-Methyl-1-hydroxybutyl-ThPP + Enzyme N6-(lipoyl)lysine <=> [Dihydrolipoyllysine-residue (2-methylpropanoyl)transferase] S-(2-methylbutanoyl)dihydrolipoyllysine + Thiamin diphosphate (R07604, EC 1.2.4.4). Catalysed by 2-oxoisovalerate dehydrogenase E1 component subunit alpha: Fraau_1142; 2-oxoisovalerate dehydrogenase E1 component subunit beta: Fraau_1141.
* [Dihydrolipoyllysine-residue succinyltransferase] S-glutaryldihydrolipoyllysine => Enzyme N6-(dihydrolipoyl)lysine + Glutaryl-CoA. Glutaryl-CoA + Enzyme N6-(dihydrolipoyl)lysine <=> CoA + [Dihydrolipoyllysine-residue succinyltransferase] S-glutaryldihydrolipoyllysine (R02571, EC 2.3.1.61). Catalysed by 2-oxoglutarate dehydrogenase E2 component (dihydrolipoamide succinyltransferase): Fraau_1675.
* [Dihydrolipoyllysine-residue succinyltransferase] S-succinyldihydrolipoyllysine => Succinyl-CoA + Enzyme N6-(dihydrolipoyl)lysine. Succinyl-CoA + Enzyme N6-(dihydrolipoyl)lysine <=> CoA + [Dihydrolipoyllysine-residue succinyltransferase] S-succinyldihydrolipoyllysine (R02570, EC 2.3.1.61). Catalysed by 2-oxoglutarate dehydrogenase E2 component (dihydrolipoamide succinyltransferase): Fraau_1675.

## Other genes on the map
* Fraau_0583: lipoate-protein ligase

## Modules complete in this genome
* Glycine cleavage system (M00621)
* Pyruvate oxidation, pyruvate => acetyl-CoA (M00307)
* Lipoic acid biosynthesis, plants and bacteria, octanoyl-ACP => dihydrolipoyl-E2/H (M00881)
